Organism: Candidatus Moranbacteria bacterium, genome GCA_016699385.1 (Other_Bacteria); 9 of 11 orthologous groups of one pathway present.

- MurA, UDP-N-acetylglucosamine enolpyruvyl transferase (COG0766; EC 2.5.1.7): IPJ67_00710 (QQR77657.1, 423 aa)
  phosphoenolpyruvate + UDP-N-acetyl-alpha-D-glucosamine = UDP-N-acetyl-3-O-(1-carboxyvinyl)-alpha-D-glucosamine + phosphate
- MurB, UDP-N-acetylmuramate dehydrogenase (COG0812; 1.3.1.98): IPJ67_02080 (QQR77909.1, 311 aa)
  UDP-N-acetyl-alpha-D-muramate + NADP(+) = UDP-N-acetyl-3-O-(1-carboxyvinyl)-alpha-D-glucosamine + NADPH + H(+)
- MurC, UDP-N-acetylmuramate-alanine ligase (COG0773; EC 6.3.2.8): IPJ67_02085 (QQR77910.1, 467 aa)
  UDP-N-acetyl-alpha-D-muramate + L-alanine + ATP = UDP-N-acetyl-alpha-D-muramoyl-L-alanine + ADP + phosphate + H(+)
- MurD, UDP-N-acetylmuramoylalanine-D-glutamate ligase (COG0771; EC 6.3.2.9): IPJ67_01340 (QQR77776.1, 843 aa)
  UDP-N-acetyl-alpha-D-muramoyl-L-alanine + D-glutamate + ATP = UDP-N-acetyl-alpha-D-muramoyl-L-alanyl-D-glutamate + ADP + phosphate + H(+)
- MurE, UDP-N-acetylmuramyl tripeptide synthase (COG0769; EC 6.3.2.13): IPJ67_04970 (QQR77449.1, 424 aa)
  UDP-N-acetyl-alpha-D-muramoyl-L-alanyl-D-glutamate + meso-2,6-diaminopimelate + ATP = UDP-N-acetyl-alpha-D-muramoyl-L-alanyl-gamma-D-glutamyl-meso-2,6-diaminopimelate + ADP + phosphate + H(+)
- MurF, UDP-N-acetylmuramyl pentapeptide synthase (COG0770; EC 6.3.2.10): IPJ67_02520 (QQR77996.1, 265 aa), IPJ67_02670 (QQR77036.1, 440 aa)
  UDP-N-acetyl-alpha-D-muramoyl-L-alanyl-gamma-D-glutamyl-L-lysine + D-alanyl-D-alanine + ATP = UDP-N-acetyl-alpha-D-muramoyl-L-alanyl-gamma-D-glutamyl-L-lysyl-D-alanyl-D-alanine + ADP + phosphate + H(+)
- Rfe, UDP-N-acetylmuramyl pentapeptide phosphotransferase/UDP-N-acetylglucosamine-1-phosphate transferase (COG0472; EC 2.7.8.13): IPJ67_02580 (QQR78007.1, 339 aa), IPJ67_02790 (QQR77059.1, 369 aa)
  UDP-N-acetyl-alpha-D-muramoyl-L-alanyl-gamma-D-glutamyl-L-lysyl-D-alanyl-D-alanine + di-trans,octa-cis-undecaprenyl phosphate = Mur2Ac(oyl-L-Ala-gamma-D-Glu-L-Lys-D-Ala-D-Ala)-di-trans,octa-cis-undecaprenyl diphosphate + UMP
- MurG, UDP-N-acetylglucosamine:LPS N-acetylglucosamine transferase (COG0707; EC 2.4.1.227): IPJ67_02090 (QQR77911.1, 395 aa)
  Mur2Ac(oyl-L-Ala-gamma-D-Glu-L-Lys-D-Ala-D-Ala)-di-trans,octa-cis-undecaprenyl diphosphate + UDP-N-acetyl-alpha-D-glucosamine = beta-D-GlcNAc-(1->4)-Mur2Ac(oyl-L-Ala-gamma-D-Glu-L-Lys-D-Ala-D-Ala)-di-trans,octa-cis-undecaprenyl diphosphate + UDP + H(+)
- DdlA, D-alanine-D-alanine ligase (COG1181; EC 6.3.2.4): IPJ67_01880 (QQR77871.1, 366 aa)
  2 D-alanine + ATP = D-alanyl-D-alanine + ADP + phosphate + H(+)
Not found in this genome: MurI (COG0796), Alr (COG0787)

Pathway or system: Mureine biosynthesis.
